Folate biosynthesis - Gottfriedia acidiceleris
KEGG pathway gaj00790
Organism: Gottfriedia acidiceleris (Prokaryotes > Bacteria > Bacilli > Gottfriedia)
Genes are placed on KEGG's reference pathway by orthology. The organism may not use every step.
Class: Metabolism > Metabolism of cofactors and vitamins

## Tetrahydrofolate biosynthesis, GTP => THF (module M00126, complete in this genome)
1. GTP => Formamidopyrimidine nucleoside triphosphate. GTP + H2O <=> Formamidopyrimidine nucleoside triphosphate (R00428, EC 3.5.4.16). Catalysed by GTP cyclohydrolase IA: folE (MY490_09065).
2. Formamidopyrimidine nucleoside triphosphate => 2,5-Diaminopyrimidine nucleoside triphosphate. Formamidopyrimidine nucleoside triphosphate + H2O <=> 2,5-Diaminopyrimidine nucleoside triphosphate + Formate (R05046, EC 3.5.4.16). Catalysed by GTP cyclohydrolase IA: folE.
3. 2,5-Diaminopyrimidine nucleoside triphosphate <=> 2,5-Diamino-6-(5'-triphosphoryl-3',4'-trihydroxy-2'-oxopentyl)-amino-4-oxopyrimidine (R05048, EC 3.5.4.16). Catalysed by GTP cyclohydrolase IA: folE.
4. 2,5-Diamino-6-(5'-triphosphoryl-3',4'-trihydroxy-2'-oxopentyl)-amino-4-oxopyrimidine => 7,8-Dihydroneopterin 3'-triphosphate. 7,8-Dihydroneopterin 3'-triphosphate + H2O <=> 2,5-Diamino-6-(5'-triphosphoryl-3',4'-trihydroxy-2'-oxopentyl)-amino-4-oxopyrimidine (R04639, EC 3.5.4.16). Catalysed by GTP cyclohydrolase IA: folE.
5. 7,8-Dihydroneopterin 3'-triphosphate => Dihydroneopterin phosphate. Reaction R04638. No gene is listed for this step.
6. Dihydroneopterin phosphate => 7,8-Dihydroneopterin. Reaction R04621. No gene is listed for this step.
Alternative to steps 5-6: 7,8-Dihydroneopterin 3'-triphosphate => 7,8-Dihydroneopterin. 7,8-Dihydroneopterin 3'-triphosphate + 3 H2O <=> 7,8-Dihydroneopterin + 3 Orthophosphate (R04620, EC 3.1.3.1). Catalysed by alkaline phosphatase: MY490_01150, MY490_13220.
7. 7,8-Dihydroneopterin => 6-(Hydroxymethyl)-7,8-dihydropterin. 7,8-Dihydroneopterin <=> Glycolaldehyde + 6-(Hydroxymethyl)-7,8-dihydropterin (R03504, EC 4.1.2.25). Catalysed by 7,8-dihydroneopterin aldolase/epimerase/oxygenase: folB (MY490_00445).
8. 6-(Hydroxymethyl)-7,8-dihydropterin => 6-Hydroxymethyl-7,8-dihydropterin diphosphate. ATP + 6-(Hydroxymethyl)-7,8-dihydropterin <=> AMP + 6-Hydroxymethyl-7,8-dihydropterin diphosphate (R03503, EC 2.7.6.3). Catalysed by 2-amino-4-hydroxy-6-hydroxymethyldihydropteridine diphosphokinase: folK (MY490_00450).
9. From the product of step 7: 6-(Hydroxymethyl)-7,8-dihydropterin => Dihydropteroate. 6-(Hydroxymethyl)-7,8-dihydropterin + 4-Aminobenzoate <=> Dihydropteroate + H2O (R03066, EC 2.5.1.15). Catalysed by dihydropteroate synthase: folP (MY490_00440).
10. From the product of step 8: 6-Hydroxymethyl-7,8-dihydropterin diphosphate => Dihydropteroate. 6-Hydroxymethyl-7,8-dihydropterin diphosphate + 4-Aminobenzoate <=> Diphosphate + Dihydropteroate (R03067, EC 2.5.1.15). Catalysed by dihydropteroate synthase: folP.
11. Dihydropteroate => Dihydrofolate. ATP + Dihydropteroate + L-Glutamate <=> ADP + Orthophosphate + Dihydrofolate (R02237, EC 6.3.2.12, 6.3.2.17). Catalysed by dihydrofolate synthase / folylpolyglutamate synthase: MY490_05290.
12. Dihydrofolate <=> Tetrahydrofolate. Tetrahydrofolate + NAD+ <=> Dihydrofolate + NADH + H+ (R00936, EC 1.5.1.3). Catalysed by dihydrofolate reductase: MY490_09600. Alternatively: Tetrahydrofolate + NADP+ <=> Dihydrofolate + NADPH + H+ (R00939, EC 1.5.1.3). Catalysed by dihydrofolate reductase: MY490_09600.

## PreQ1 biosynthesis, GTP => 7-Aminomethyl-7-deazaguanine (module M00988, complete in this genome)
1. GTP => Formamidopyrimidine nucleoside triphosphate. Reaction R00428 (folE), as in step 1 of module M00126.
2. Formamidopyrimidine nucleoside triphosphate => 2,5-Diaminopyrimidine nucleoside triphosphate. Reaction R05046 (folE), as in step 2 of module M00126.
3. 2,5-Diaminopyrimidine nucleoside triphosphate => 2,5-Diamino-6-(5'-triphosphoryl-3',4'-trihydroxy-2'-oxopentyl)-amino-4-oxopyrimidine. Reaction R05048 (folE), as in step 3 of module M00126.
4. 2,5-Diamino-6-(5'-triphosphoryl-3',4'-trihydroxy-2'-oxopentyl)-amino-4-oxopyrimidine => 7,8-Dihydroneopterin 3'-triphosphate. Reaction R04639 (folE), as in step 4 of module M00126.
5. 7,8-Dihydroneopterin 3'-triphosphate => 6-Carboxy-5,6,7,8-tetrahydropterin. 7,8-Dihydroneopterin 3'-triphosphate + H2O <=> 6-Carboxy-5,6,7,8-tetrahydropterin + Acetaldehyde + Triphosphate (R09959, EC 4.1.2.50). Catalysed by 6-pyruvoyltetrahydropterin/6-carboxytetrahydropterin synthase: queD (MY490_21670).
6. 6-Carboxy-5,6,7,8-tetrahydropterin => 7-Carboxy-7-carbaguanine. 6-Carboxy-5,6,7,8-tetrahydropterin <=> 7-Carboxy-7-carbaguanine + Ammonia (R10002, EC 4.3.99.3). Catalysed by 7-carboxy-7-deazaguanine synthase: queE (MY490_21675).
7. 7-Carboxy-7-carbaguanine => 7-Cyano-7-carbaguanine. 2 ATP + Ammonia + 7-Carboxy-7-carbaguanine <=> 2 AMP + 2 Diphosphate + 7-Cyano-7-carbaguanine (R09978, EC 6.3.4.20). Catalysed by 7-cyano-7-deazaguanine synthase: MY490_01065, queC (MY490_21665).
8. 7-Cyano-7-carbaguanine => 7-Aminomethyl-7-carbaguanine. 7-Aminomethyl-7-carbaguanine + 2 NADP+ <=> 7-Cyano-7-carbaguanine + 2 NADPH + 2 H+ (R07605, EC 1.7.1.13). Catalysed by 7-cyano-7-deazaguanine reductase: queF (MY490_21680).

## Molybdenum cofactor biosynthesis, GTP => molybdenum cofactor (module M00880, complete in this genome)
1. GTP => (8S)-3',8-Cyclo-7,8-dihydroguanosine 5'-triphosphate. GTP + S-Adenosyl-L-methionine + Reduced acceptor <=> (8S)-3',8-Cyclo-7,8-dihydroguanosine 5'-triphosphate + 5'-Deoxyadenosine + L-Methionine + Acceptor (R09394, EC 4.1.99.22). Catalysed by GTP 3',8-cyclase: moaA (MY490_06955).
2. (8S)-3',8-Cyclo-7,8-dihydroguanosine 5'-triphosphate => Precursor Z. (8S)-3',8-Cyclo-7,8-dihydroguanosine 5'-triphosphate + H2O <=> Precursor Z + Diphosphate (R11372, EC 4.6.1.17). Catalysed by cyclic pyranopterin monophosphate synthase: moaC (MY490_06990).
3. Precursor Z => Molybdopterin. Precursor Z + 2 Thiocarboxy-[sulfur-carrier protein] <=> Molybdopterin + 2 Sulfur-carrier protein (R09395, EC 2.8.1.12). Catalysed by molybdopterin synthase catalytic subunit: MY490_06970.
4. Molybdopterin => Adenylated molybdopterin. ATP + Molybdopterin <=> Diphosphate + Adenylated molybdopterin (R09726, EC 2.7.7.75). Catalysed by molybdopterin adenylyltransferase: MY490_06980.
5. Adenylated molybdopterin => Molybdoenzyme molybdenum cofactor. Adenylated molybdopterin + Molybdate <=> Molybdoenzyme molybdenum cofactor + AMP + H2O (R09735, EC 2.10.1.1). Catalysed by molybdopterin molybdotransferase: MY490_06965.

## Further reactions
GTP => 2,5-Diamino-6-(5-phospho-D-ribosylamino)pyrimidin-4(3H)-one. GTP + 4 H2O <=> Formate + 2,5-Diamino-6-(5-phospho-D-ribosylamino)pyrimidin-4(3H)-one + 2 Orthophosphate (R00425, EC 3.5.4.25). Catalysed by GTP cyclohydrolase II: MY490_17815; 3,4-dihydroxy 2-butanone 4-phosphate synthase / GTP cyclohydrolase II: MY490_18505.
7,8-Dihydroneopterin 3'-triphosphate => 6-Pyruvoyltetrahydropterin. 7,8-Dihydroneopterin 3'-triphosphate <=> 6-Pyruvoyltetrahydropterin + Triphosphate (R04286, EC 4.2.3.12). Catalysed by 6-pyruvoyltetrahydropterin/6-carboxytetrahydropterin synthase: queD.
7,8-Dihydroneopterin => 7,8-Dihydroxanthopterin. 7,8-Dihydroneopterin + Oxygen <=> 7,8-Dihydroxanthopterin + Formate + Glycolaldehyde (R11037, EC 1.13.11.81). Catalysed by 7,8-dihydroneopterin aldolase/epimerase/oxygenase: folB.
7,8-Dihydroneopterin <=> 7,8-Dihydromonapterin (R11073, EC 5.1.99.8). Catalysed by 7,8-dihydroneopterin aldolase/epimerase/oxygenase: folB.
Dihydrofolate <=> Folate. Dihydrofolate + NAD+ <=> Folate + NADH + H+ (R02235, EC 1.5.1.3). Catalysed by dihydrofolate reductase: MY490_09600.
Folate => Tetrahydrofolate. Tetrahydrofolate + 2 NAD+ <=> Folate + 2 NADH + 2 H+ (R00937, EC 1.5.1.3). Catalysed by dihydrofolate reductase: MY490_09600.
Tetrahydrofolate <=> THF-L-glutamate. ATP + Tetrahydrofolate + L-Glutamate <=> ADP + Orthophosphate + THF-L-glutamate (R00942, EC 6.3.2.17). Catalysed by dihydrofolate synthase / folylpolyglutamate synthase: MY490_05290.
Folate => Tetrahydrofolate. Tetrahydrofolate + 2 NADP+ <=> Folate + 2 NADPH + 2 H+ (R00940, EC 1.5.1.3). Catalysed by dihydrofolate reductase: MY490_09600.
Dihydrofolate <=> Folate. Dihydrofolate + NADP+ <=> Folate + NADPH + H+ (R02236, EC 1.5.1.3). Catalysed by dihydrofolate reductase: MY490_09600.
Tetrahydrobiopterin => 4a-Hydroxytetrahydrobiopterin. L-Phenylalanine + Tetrahydrobiopterin + Oxygen <=> L-Tyrosine + 4a-Hydroxytetrahydrobiopterin (R07211, EC 1.14.16.1). Catalysed by phenylalanine-4-hydroxylase: MY490_20420.
7,8-Dihydrobiopterin => Tetrahydrobiopterin. Tetrahydrobiopterin + NADP+ <=> 7,8-Dihydrobiopterin + NADPH + H+ (R11765, EC 1.5.1.3). Catalysed by dihydrofolate reductase: MY490_09600.
Molybdoenzyme molybdenum cofactor => Guanylyl molybdenum cofactor. Molybdoenzyme molybdenum cofactor + GTP <=> Guanylyl molybdenum cofactor + Diphosphate (R11581, EC 2.7.7.77). Catalysed by molybdenum cofactor guanylyltransferase: MY490_06985.
Molybdoenzyme molybdenum cofactor => Cytidylyl molybdenum cofactor. Molybdoenzyme molybdenum cofactor + CTP <=> Cytidylyl molybdenum cofactor + Diphosphate (R11582, EC 2.7.7.76). Catalysed by molybdenum cofactor cytidylyltransferase: MY490_10945.
4-Amino-4-deoxychorismate => 4-Aminobenzoate. 4-Amino-4-deoxychorismate <=> 4-Aminobenzoate + Pyruvate (R05553, EC 4.1.3.38). Catalysed by 4-amino-4-deoxychorismate lyase: pabC (MY490_00435).
Chorismate => 4-Amino-4-deoxychorismate. Chorismate + 2 L-Glutamine + H2O <=> 4-Amino-4-deoxychorismate + 2 L-Glutamate + Ammonia (R12939, EC 2.6.1.123). Catalysed by 4-amino-4-deoxychorismate synthase (2-amino-4-deoxychorismate-forming) component II: pabA (MY490_00430); 4-amino-4-deoxychorismate synthase (2-amino-4-deoxychorismate-forming) component I: MY490_00425.
THF-polyglutamate <=> THF-polyglutamate. ATP + THF-polyglutamate(n) + L-Glutamate <=> ADP + Orthophosphate + THF-polyglutamate(n+1) (R04241, EC 6.3.2.17). Catalysed by dihydrofolate synthase / folylpolyglutamate synthase: MY490_05290.

## Modules complete in this genome
Tetrahydrofolate biosynthesis, GTP => THF (M00126)
Molybdenum cofactor biosynthesis, GTP => molybdenum cofactor (M00880)
PreQ1 biosynthesis, GTP => 7-Aminomethyl-7-deazaguanine (M00988)
